Gluconeogenesis in Cellulomonas composti

Class: Carbohydrate biosynthesis. Proteins placed by automatic annotation (unreviewed entries).

Member: phosphoenolpyruvate carboxykinase (GTP) (EC 4.1.1.32). Genes: pckG (CCO02nite_16100, A0A511JAD2)
  oxaloacetate + GTP = phosphoenolpyruvate + GDP + CO2 [RHEA:10388]
Member: glucose-6-phosphate isomerase (EC 5.3.1.9). Genes: pgi (CCO02nite_14320, A0A511J9W1)
  alpha-D-glucose 6-phosphate = beta-D-fructose 6-phosphate [RHEA:11816]
Member: triose-phosphate isomerase (EC 5.3.1.1). Genes: tpiA (CCO02nite_02620, A0A511J6I9)
  D-glyceraldehyde 3-phosphate = dihydroxyacetone phosphate [RHEA:18585]
